Menaquinone biosynthesis in Microcella frigidaquae

Class: Quinol/quinone metabolism. Proteins placed by automatic annotation (unreviewed entries).

Sub-pathway: menaquinol from 1,4-dihydroxy-2-naphthoate
Step 1 of 2: 1,4-dihydroxy-2-naphthoate polyprenyltransferase (EC 2.5.1.74). Genes: menA (BJ959_001793, A0A840XN80)
  an all-trans-polyprenyl diphosphate + 1,4-dihydroxy-2-naphthoate + H(+) = a 2-demethylmenaquinol + CO2 + diphosphate [RHEA:26478]
Step 2 of 2: demethylmenaquinone methyltransferase (EC 2.1.1.163). Genes: menG (BJ959_001808, A0A840XIJ7)
  a 2-demethylmenaquinol + S-adenosyl-L-methionine = a menaquinol + S-adenosyl-L-homocysteine + H(+) [RHEA:42640]

Not placed at a step:
Member: o-succinylbenzoate synthase (EC 4.2.1.113). Genes: menC (BJ959_001770, A0A840XAR9), menC (BJ959_001788, A0A840XIH6)
  (1R,6R)-6-hydroxy-2-succinyl-cyclohexa-2,4-diene-1-carboxylate = 2-succinylbenzoate + H2O [RHEA:10196]
Member: 2-succinyl-5-enolpyruvyl-6-hydroxy-3-cyclohexene-1-carboxylic-acid synthase (EC 2.2.1.9). Genes: menD (BJ959_001802, A0A840XJ22)
  isochorismate + 2-oxoglutarate + H(+) = 5-enolpyruvoyl-6-hydroxy-2-succinyl-cyclohex-3-ene-1-carboxylate + CO2 [RHEA:25593]
Member: 1,4-dihydroxy-2-naphthoyl-CoA synthase (EC 4.1.3.36). Genes: menB (BJ959_001789, A0A840X6W8)
  2-succinylbenzoyl-CoA + H(+) = 1,4-dihydroxy-2-naphthoyl-CoA + H2O [RHEA:26562]
